Nitrogen metabolism - Corynebacterium rouxii
KEGG pathway crf00910
Organism: Corynebacterium rouxii (Prokaryotes > Bacteria > Actinomycetota > Corynebacterium)
Genes are placed on KEGG's reference pathway by orthology. The organism may not use every step.
Only part of this genome's gene assignments is listed here.
Class: Metabolism > Energy metabolism

Reactions:
  Ammonia => L-Glutamine. ATP + L-Glutamate + Ammonia <=> ADP + Orthophosphate + L-Glutamine (R00253, EC 6.3.1.2). Catalysed by glutamine synthetase: FRC0190_01668, FRC0190_01692.
  L-Glutamate <=> Ammonia. L-Glutamate + NADP+ + H2O <=> 2-Oxoglutarate + Ammonia + NADPH + H+ (R00248, EC 1.4.1.4). Catalysed by glutamate dehydrogenase (NADP+): FRC0190_01571.
  CO2 => HCO3-. HCO3- + H+ <=> CO2 + H2O (R10092, EC 4.2.1.1). Catalysed by carbonic anhydrase: FRC0190_02011.
